Organism: Candidatus Purcelliella pentastirinorum OLIH, genome GCF_003391335.1 (Gammaproteobacteria); 6 of 10 orthologous groups of one pathway present.

- PyrE, Orotate phosphoribosyltransferase (COG0461; EC 2.4.2.10): C9I82_RS01795 (WP_115956138.1, 229 aa)
- PyrF, Orotidine-5'-phosphate decarboxylase (COG0284; EC 4.1.1.23): C9I82_RS02290 (WP_115956223.1, 235 aa)
- Adk, Adenylate kinase (COG0563; EC 2.7.4.3): C9I82_RS00085 (WP_115955841.1, 211 aa)
- PyrH, Uridylate kinase (COG0528; EC 2.7.4.22): C9I82_RS00610 (WP_115955931.1, 241 aa)
- Ndk, Nucleoside diphosphate kinase (COG0105; EC 2.7.4.6): C9I82_RS01610 (WP_115956110.1, 144 aa)
- PyrG, CTP synthase (UTP-ammonia lyase) (COG0504; EC 6.3.4.2): C9I82_RS00415 (WP_115955898.1, 540 aa)
Not found in this genome: PyrB (COG0540), PyrC (COG0418), AllB (COG0044), PyrD (COG0167)

Pathway or system: Pyrimidine biosynthesis.
